A KEGG organism pathway
Organism: Candidatus Midichloria mitochondrii (Prokaryotes > Bacteria > Alphaproteobacteria > Midichloria)
Genes are placed on KEGG's reference pathway by orthology. The organism may not use every step.

Reactions:
  Daidzin => Daidzein. Daidzin + H2O <=> Daidzein + beta-D-Glucose (R13051, EC 3.2.1.21). Catalysed by beta-glucosidase: bglX (midi_00527).
  Genistin => Genistein. Genistin + H2O <=> Genistein + beta-D-Glucose (R13052, EC 3.2.1.21). Catalysed by beta-glucosidase: bglX.
  Isoquercitrin => Quercetin. Isoquercitrin + H2O <=> Quercetin + beta-D-Glucose (R13065, EC 3.2.1.21). Catalysed by beta-glucosidase: bglX.
  Naringenin 7-O-beta-D-glucoside => Naringenin. Naringenin 7-O-beta-D-glucoside + H2O <=> Naringenin + beta-D-Glucose (R13081, EC 3.2.1.21). Catalysed by beta-glucosidase: bglX.

This pathway is Degradation of flavonoids - Candidatus Midichloria mitochondrii.
KEGG pathway mmn00946
Class: Metabolism > Biosynthesis of other secondary metabolites
